Clusters of the STRING functional association network
Organism: Phoenix dactylifera

Regulation of alternative mRNA splicing, via spliceosome, and The RING-variant domain is a C4HC3 zinc-finger like motif found in a number of cellular and viral proteins. Some of these proteins have been shown both in vivo and in vitro to have ubiquitin E3 ligase activity.: LOC103711714, LOC103717917, LOC103698405, LOC103722164, LOC103699407
Domain of unknown function (DUF3475), and TBC/RABGAPs: LOC103701309, LOC103706922, LOC103718647, LOC103719963, LOC103713919
Nuclear pore, and Cyclosporin A binding: LOC103695898, LOC103695903, LOC103696776, LOC103698342, LOC103699895, LOC103700112, LOC103700246, LOC103701958, LOC103703552, LOC103703857, LOC103704584, LOC103705613, LOC103706141, LOC103706346, LOC103706514, LOC103706708, LOC103706878, LOC103707572, LOC103707560, LOC103708481, LOC103709036, LOC103709198, LOC103709288, LOC103709734, LOC103709652, LOC103710026, LOC103712226, LOC103714711, LOC103715233, LOC103715230, LOC103715534, LOC103716170, LOC103716294, LOC103716852, LOC103717773, LOC103718204, LOC103719323, LOC103719817, LOC103722018, LOC103721995, LOC103723909, LOC103724243, LOC103697947, LOC103706809, LOC103709996, LOC103722017, LOC103695581, LOC103696902, LOC113461668, LOC103703923, LOC103709190, LOC103709982, LOC103712987, LOC113463439, LOC103717853, LOC103720601, LOC103722139
Nuclear pore: LOC103695898, LOC103695903, LOC103698342, LOC103699895, LOC103700112, LOC103700246, LOC103701958, LOC103703552, LOC103703857, LOC103704584, LOC103705613, LOC103706141, LOC103706514, LOC103706708, LOC103706878, LOC103707572, LOC103707560, LOC103708481, LOC103709036, LOC103709288, LOC103709734, LOC103710026, LOC103714711, LOC103715233, LOC103715230, LOC103715534, LOC103716170, LOC103716294, LOC103716852, LOC103717773, LOC103718204, LOC103719817, LOC103722018, LOC103721995, LOC103723909, LOC103724243, LOC103697947, LOC103706809, LOC103709996, LOC103722017, LOC103695581, LOC103696902, LOC113461668, LOC103703923, LOC103709190, LOC103709982, LOC103712987, LOC113463439, LOC103717853, LOC103720601, LOC103722139
Nuclear Envelope Breakdown, and Ran-binding domain: LOC103695898, LOC103695903, LOC103698342, LOC103699895, LOC103700112, LOC103700246, LOC103701958, LOC103703552, LOC103704584, LOC103705613, LOC103706141, LOC103706514, LOC103706708, LOC103706878, LOC103707572, LOC103707560, LOC103708481, LOC103709036, LOC103709288, LOC103709734, LOC103710026, LOC103714711, LOC103715233, LOC103715230, LOC103715534, LOC103716294, LOC103716852, LOC103717773, LOC103718204, LOC103719817, LOC103722018, LOC103721995, LOC103723909, LOC103724243, LOC103697947, LOC103706809, LOC103709996, LOC103722017, LOC103695581, LOC103696902, LOC113461668, LOC103709190, LOC103709982, LOC113463439, LOC103717853, LOC103720601
Nuclear Envelope Breakdown: LOC103695898, LOC103695903, LOC103699895, LOC103700112, LOC103700246, LOC103703552, LOC103705613, LOC103706141, LOC103706514, LOC103706708, LOC103706878, LOC103707572, LOC103707560, LOC103708481, LOC103709036, LOC103709288, LOC103710026, LOC103714711, LOC103715233, LOC103715230, LOC103715534, LOC103716852, LOC103717773, LOC103719817, LOC103722018, LOC103721995, LOC103723909, LOC103724243, LOC103697947, LOC103706809, LOC103709996, LOC103722017, LOC103695581, LOC103696902, LOC103709190, LOC103709982, LOC113463439, LOC103717853, LOC103720601
Nuclear Envelope Breakdown: LOC103695898, LOC103695903, LOC103699895, LOC103700112, LOC103700246, LOC103703552, LOC103705613, LOC103706141, LOC103706514, LOC103707572, LOC103707560, LOC103708481, LOC103709036, LOC103710026, LOC103714711, LOC103715233, LOC103715230, LOC103715534, LOC103716852, LOC103717773, LOC103719817, LOC103722018, LOC103723909, LOC103697947, LOC103706809, LOC103709996, LOC103722017, LOC103695581, LOC103696902, LOC103709190, LOC103709982, LOC113463439, LOC103717853, LOC103720601
SUMOylation of SUMOylation proteins, and Nucleoporin autopeptidase: LOC103695898, LOC103695903, LOC103699895, LOC103700112, LOC103700246, LOC103703552, LOC103705613, LOC103706141, LOC103706514, LOC103707560, LOC103708481, LOC103709036, LOC103714711, LOC103715233, LOC103715230, LOC103715534, LOC103717773, LOC103719817, LOC103722018, LOC103723909, LOC103697947, LOC103706809, LOC103722017, LOC103695581, LOC103696902, LOC103709190, LOC103709982, LOC113463439, LOC103717853
SUMOylation of SUMOylation proteins: LOC103695898, LOC103695903, LOC103699895, LOC103700112, LOC103700246, LOC103703552, LOC103705613, LOC103706141, LOC103706514, LOC103707560, LOC103708481, LOC103709036, LOC103715534, LOC103719817, LOC103722018, LOC103723909, LOC103697947, LOC103706809, LOC103722017, LOC103696902, LOC103709190, LOC103709982, LOC113463439, LOC103717853
SUMOylation of SUMOylation proteins: LOC103695898, LOC103695903, LOC103699895, LOC103705613, LOC103706141, LOC103706514, LOC103707560, LOC103709036, LOC103715534, LOC103719817, LOC103722018, LOC103697947, LOC103706809, LOC103722017, LOC103696902, LOC103709190, LOC113463439
SUMOylation of SUMOylation proteins: LOC103695903, LOC103699895, LOC103705613, LOC103706141, LOC103706514, LOC103707560, LOC103709036, LOC103715534, LOC103722018, LOC103697947, LOC103696902
Structural constituent of nuclear pore: LOC103699895, LOC103706141, LOC103706514, LOC103715534, LOC103696902
Nucleoporin autopeptidase, and Transcription-dependent tethering of RNA polymerase II gene DNA at nuclear periphery: LOC103714711, LOC103715233, LOC103715230, LOC103717773, LOC103695581
CRM1 C terminal, and Negative regulation of brassinosteroid mediated signaling pathway: LOC103696776, LOC103709198, LOC103709652, LOC103712226, LOC103719323
Nucleocytoplasmic carrier activity, and Ran (Ras-related nuclear proteins) /TC4 subfamily of small GTPases: LOC103695474, LOC103695475, LOC103696408, LOC103697027, LOC103701018, LOC103702052, LOC103702507, LOC103708793, LOC103709803, LOC103712421, LOC103713981, LOC103715763, LOC103716299, LOC103716983, LOC103717643, LOC103718095, LOC103718970, LOC103721674, LOC103719308, LOC103719327, LOC103706750, LOC103710386, LOC103722323
Nucleocytoplasmic carrier activity, and Ran (Ras-related nuclear proteins) /TC4 subfamily of small GTPases: LOC103695474, LOC103695475, LOC103696408, LOC103697027, LOC103702052, LOC103702507, LOC103708793, LOC103709803, LOC103712421, LOC103713981, LOC103715763, LOC103716299, LOC103717643, LOC103718095, LOC103718970, LOC103721674, LOC103710386, LOC103722323
Nucleocytoplasmic carrier activity, and Ran (Ras-related nuclear proteins) /TC4 subfamily of small GTPases: LOC103695474, LOC103695475, LOC103696408, LOC103702052, LOC103702507, LOC103708793, LOC103709803, LOC103713981, LOC103716299, LOC103718095, LOC103718970, LOC103721674, LOC103722323
Ran (Ras-related nuclear proteins) /TC4 subfamily of small GTPases, and tRNA re-export from nucleus: LOC103695474, LOC103695475, LOC103702052, LOC103708793, LOC103713981, LOC103716299
Cellulase activity, and TFIIS helical bundle-like domain: LOC103703070, LOC103706320, LOC103714001, LOC103717065, LOC103718509
Potential DNA-binding domain, and Rare lipoprotein A (RlpA)-like double-psi beta-barrel: LOC103695980, LOC103697475, LOC103718199, LOC103723519, LOC103716235, LOC103717549
Spliceosomal complex assembly, and Protein serine/threonine/tyrosine kinase activity: LOC103696481, LOC103697428, LOC103698420, LOC103704950, LOC103705931, LOC103706906, LOC103710504, LOC103712277, LOC103717599, LOC103719829, LOC103720112, LOC103723280, LOC103723994, LOC103718450
Mixed, incl. Biosynthesis of various secondary metabolites - part 2, and Spliceosomal complex assembly: LOC103697428, LOC103698420, LOC103704950, LOC103705931, LOC103706906, LOC103712277, LOC103719829, LOC103723994, LOC103718450
Complex I biogenesis: LOC103695479, LOC103695971, LOC103696138, LOC103696759, LOC103700628, LOC103701009, LOC103701312, LOC103702646, LOC103702722, LOC103704591, LOC103705031, LOC103705360, LOC103706228, LOC103706380, LOC103706728, LOC103706915, LOC103706981, LOC103709962, LOC103710340, LOC103711190, LOC103712716, LOC103718150, LOC103718147, LOC103721489, LOC103721645, LOC103721852, LOC103722770, LOC103723439, LOC103696606, LOC108511046, LOC103710925, LOC103714475, LOC103718778, LOC113461598, LOC103712469, LOC103709031, LOC103714583, ndhJ, ndhK, ndhC, ndhB, ndhF, ndhE, ndhG, ndhI, ndhA, ndhH, ndhD, nad2, cox1, nad7, nad1, nad6, nad4L, nad4, cox3, cox2, nad5, nad9, nad3
Complex I biogenesis: LOC103695479, LOC103695971, LOC103696138, LOC103696759, LOC103700628, LOC103701009, LOC103702722, LOC103704591, LOC103705031, LOC103705360, LOC103706228, LOC103706380, LOC103706728, LOC103706915, LOC103706981, LOC103709962, LOC103710340, LOC103711190, LOC103712716, LOC103718150, LOC103718147, LOC103721489, LOC103721645, LOC103721852, LOC103722770, LOC103723439, LOC103696606, LOC108511046, LOC103714475, LOC103718778, LOC113461598, LOC103714583, ndhJ, ndhK, ndhC, ndhB, ndhF, ndhE, ndhG, ndhI, ndhA, ndhH, ndhD, nad2, cox1, nad7, nad1, nad6, nad4L, nad4, cox3, cox2, nad5, nad9, nad3
NADH dehydrogenase (ubiquinone) activity, and CHCH domain: LOC103695479, LOC103695971, LOC103696138, LOC103696759, LOC103701009, LOC103702722, LOC103704591, LOC103705360, LOC103706380, LOC103706728, LOC103706915, LOC103706981, LOC103709962, LOC103710340, LOC103711190, LOC103712716, LOC103718150, LOC103718147, LOC103721489, LOC103721645, LOC103721852, LOC103722770, LOC103723439, LOC103696606, LOC103714475, LOC103718778, LOC103714583, nad2, nad7, nad1, nad6, nad4L, nad4, nad5, nad9, nad3
Complex I biogenesis: LOC103695479, LOC103695971, LOC103696138, LOC103696759, LOC103702722, LOC103704591, LOC103705360, LOC103706380, LOC103706728, LOC103706915, LOC103706981, LOC103709962, LOC103710340, LOC103711190, LOC103718150, LOC103718147, LOC103721489, LOC103721645, LOC103721852, LOC103722770, LOC103723439, LOC103696606, LOC103714475, LOC103718778, LOC103714583, nad7
Complex I biogenesis: LOC103695479, LOC103696138, LOC103696759, LOC103705360, LOC103706380, LOC103706728, LOC103706915, LOC103706981, LOC103709962, LOC103710340, LOC103718147, LOC103721489, LOC103721645, LOC103721852, LOC103722770, LOC103718778, LOC103714583
NADH dehydrogenase (ubiquinone) activity: LOC103695479, LOC103705360, LOC103706380, LOC103706981, LOC103709962, LOC103718147, LOC103721489, LOC103721645, LOC103722770, LOC103718778
Mixed, incl. NADH ubiquinone oxidoreductase subunit NDUFA12, and Mitochondrial ribosomal protein L51 / S25 / CI-B8 domain: LOC103695479, LOC103706380, LOC103709962, LOC103718147, LOC103721489
Mixed, incl. Molybdopterin oxidoreductase, and [NiFe]-hydrogenase, large subunit: LOC103704591, LOC103711190, LOC103723439, LOC103714475, nad7
Mixed, incl. NADH:quinone oxidoreductase/Mrp antiporter, membrane subunit, and NADH-ubiquinone oxidoreductase chain 4L/K: nad2, nad1, nad4L, nad4, nad5, nad9, nad3
Plastoquinone, and Cytochrome-c oxidase activity: LOC108511046, LOC113461598, ndhJ, ndhK, ndhC, ndhB, ndhF, ndhE, ndhG, ndhI, ndhA, ndhH, ndhD, cox1, cox3, cox2
Plastoquinone: ndhJ, ndhK, ndhC, ndhB, ndhF, ndhE, ndhG, ndhI, ndhA, ndhH, ndhD
Plastoquinone: ndhJ, ndhK, ndhC, ndhI, ndhA, ndhH
Cytochrome-c oxidase activity, and NADH dehydrogenase: LOC108511046, LOC113461598, cox1, cox3, cox2
Cytochrome complex, and Cytochrome c: LOC103695470, LOC103695573, LOC103696908, LOC103696992, LOC103698836, LOC103699435, LOC103701200, LOC103701185, LOC103703916, LOC103704775, LOC103707633, LOC103709247, LOC103710463, LOC103711085, LOC103711211, LOC103711844, LOC103712404, LOC103713438, LOC103714267, LOC103714336, LOC103716478, LOC103717998, LOC103718183, LOC103719492, LOC103719360, LOC103720011, LOC103720539, LOC103721271, LOC103721779, LOC103722292, LOC103722276, LOC103699425, LOC103704262, cob
Cytochrome complex, and Cytochrome c: LOC103695470, LOC103695573, LOC103696908, LOC103696992, LOC103698836, LOC103701200, LOC103701185, LOC103703916, LOC103704775, LOC103707633, LOC103710463, LOC103711085, LOC103711844, LOC103712404, LOC103713438, LOC103716478, LOC103717998, LOC103718183, LOC103719492, LOC103719360, LOC103720011, LOC103720539, LOC103721271, LOC103721779, LOC103722292, LOC103722276, LOC103699425, LOC103704262, cob
Cytochrome complex: LOC103695470, LOC103695573, LOC103696908, LOC103696992, LOC103698836, LOC103701200, LOC103701185, LOC103703916, LOC103707633, LOC103710463, LOC103711085, LOC103711844, LOC103712404, LOC103716478, LOC103717998, LOC103719360, LOC103720011, LOC103720539, LOC103721271, LOC103722292, LOC103722276, LOC103699425, LOC103704262, cob
Respiratory chain complex III: LOC103695573, LOC103696992, LOC103701200, LOC103711844, LOC103712404, LOC103716478, LOC103717998, LOC103722292, LOC103722276, cob
Mitochondrial respiratory chain complex III: LOC103695573, LOC103701200, LOC103716478, LOC103717998, LOC103722276
